DNA replication in Sulfidibacter corallicola

Class: Genetic information processing. Proteins placed by automatic annotation (unreviewed entries).

Member: ribonucleoside-diphosphate reductase (EC 1.17.4.1). Genes: J3U87_30005 (A0A8A4TK29), J3U87_30010 (A0A8A4TLU1)
  a 2'-deoxyribonucleoside 5'-diphosphate + [thioredoxin]-disulfide + H2O = a ribonucleoside 5'-diphosphate + [thioredoxin]-dithiol [RHEA:23252]
